Hexose metabolism in Vireo altiloquus

Class: Carbohydrate metabolism. Proteins placed by automatic annotation (unreviewed entries).

Member: aldose 1-epimerase (EC 5.1.3.3). Genes: Galm (VIRALT_R11146, A0A7K5LF00)
  alpha-D-glucose = beta-D-glucose [RHEA:10264]
  alpha-D-galactose = beta-D-galactose [RHEA:28675]
Member: hexokinase (EC 2.7.1.1); glucokinase (EC 2.7.1.2). Genes: Hk2 (VIRALT_R02401, A0A7K5L7V2), Hk1 (VIRALT_R00254, A0A7K5LTW4)
  D-glucose + ATP = D-glucose 6-phosphate + ADP + H(+) [RHEA:17825]
  a D-hexose + ATP = a D-hexose 6-phosphate + ADP + H(+) [RHEA:22740]
  D-fructose + ATP = D-fructose 6-phosphate + ADP + H(+) [RHEA:16125]
Member: hexokinase (EC 2.7.1.1); glucokinase (EC 2.7.1.2). Genes: Gck (VIRALT_R13930, A0A7K5KSS7)
  D-glucose + ATP = D-glucose 6-phosphate + ADP + H(+) [RHEA:17825]
  a D-hexose + ATP = a D-hexose 6-phosphate + ADP + H(+) [RHEA:22740]
  D-fructose + ATP = D-fructose 6-phosphate + ADP + H(+) [RHEA:16125]
  D-mannose + ATP = D-mannose 6-phosphate + ADP + H(+) [RHEA:11028]
